Organism: Sporisorium scitamineum. Proteins placed by automatic annotation (unreviewed entries).

Member: nitrite reductase [NAD(P)H] (EC 1.7.1.4); nitrite reductase (NADH) (EC 1.7.1.15). Genes: SSCI86080.1 (A0A0F7SA07)
  NH4(+) + 3 NAD(+) + 2 H2O = nitrite + 3 NADH + 5 H(+) [RHEA:24628]
  NH4(+) + 3 NADP(+) + 2 H2O = nitrite + 3 NADPH + 5 H(+) [RHEA:24632]

Pathway: nitrate reduction (assimilation) (nitrogen metabolism) in Sporisorium scitamineum.
